# Glycosaminoglycan degradation - Nannospalax galili (Upper Galilee mountains blind mole rat)
KEGG pathway ngi00531
Organism: Nannospalax galili (Upper Galilee mountains blind mole rat) (Eukaryotes > Animals > Mammals > Rodents)
Projected from a reference pathway through KEGG orthologs, so not all of it need apply to this organism.
Class: Metabolism > Glycan biosynthesis and metabolism

Keratan sulfate degradation (module M00079, complete in this genome)
1. Keratan sulfate => (Gal)2 (GlcNAc)2 (S)3. Reaction R07805. No gene is listed for this step.
2. (Gal)2 (GlcNAc)2 (S)3 => (Gal)2 (GlcNAc)2 (S)2. G01945 + H2O <=> G01977 + Sulfate (R07806, EC 3.1.6.4). Catalysed by N-acetylgalactosamine-6-sulfatase: Galns (103740004).
3. (Gal)2 (GlcNAc)2 (S)2 => (Gal)1 (GlcNAc)2 (S)2. G01977 + H2O <=> G13073 + D-Galactose (R07807, EC 3.2.1.23). Catalysed by beta-galactosidase: Glb1 (103734471).
4. (Gal)1 (GlcNAc)2 (S)2 => (Gal)1 (GlcNAc)2 (S)1. G13073 + H2O <=> G13074 + Sulfate (R07808, EC 3.1.6.14). Catalysed by N-acetylglucosamine-6-sulfatase: Gns (103730745).
5. (Gal)1 (GlcNAc)2 (S)1 => (Gal)1 (GlcNAc)1 (S)1. G13074 + H2O <=> G01391 + N-Acetyl-D-glucosamine (R07809, EC 3.2.1.52). Catalysed by hexosaminidase: Hexa (103736847), Hexb (103731349).
  Alternative to steps 4-5: (Gal)1 (GlcNAc)2 (S)2 => (Gal)1 (GlcNAc)1 (S)1. G13073 + H2O <=> G01391 + N-Acetyl-D-glucosamine 6-sulfate (R07810, EC 3.2.1.52). Catalysed by hexosaminidase: Hexa, Hexb.

Dermatan sulfate degradation (module M00076, complete in this genome)
1. Dermatan sulfate => (GalNAc)2 (GlcA)1 (LIdoA)1 (S)3. Reaction R07820. No gene is listed for this step.
2. (GalNAc)2 (GlcA)1 (LIdoA)1 (S)3 => (GalNAc)2 (GlcA)1 (LIdoA)1 (S)2. G13041 + H2O <=> G13042 + Sulfate (R07821, EC 3.1.6.13). Catalysed by iduronate 2-sulfatase: Ids (103737443).
3. (GalNAc)2 (GlcA)1 (LIdoA)1 (S)2 => (GalNAc)2 (GlcA)1 (S)2. G13042 + H2O <=> G12336 + L-Iduronic acid (R07822, EC 3.2.1.76). Catalysed by L-iduronidase: Idua (103741112).
4. (GalNAc)2 (GlcA)1 (S)2 => (GalNAc)2 (GlcA)1 (S)1. G12336 + H2O <=> G13043 + Sulfate (R07823, EC 3.1.6.12). Catalysed by arylsulfatase B: Arsb (103750289).
5. (GalNAc)2 (GlcA)1 (S)1 => DWA-2. G13043 + H2O <=> DWA-2 + N-Acetylgalactosamine (R07824, EC 3.2.1.35). Catalysed by hyaluronoglucosaminidase: Hyal1 (103750160), Hyal3 (103750159), Hyal2 (103750156), 103727093, 103727094, 103727095, 103727085.

Heparan sulfate degradation (module M00078, partly present)
1. Heparan sulfate <=> (GlcA)2 (GlcN)1 (GlcNAc)1 (LIdoA)1 (S)4. Heparan sulfate + H2O <=> Heparan sulfate + G13034 (R07811, EC 3.2.1.166, 3.2.1.-). Catalysed by heparanase: Hpse (103744984); heparanase 2: Hpse2 (103733180).
2. (GlcA)2 (GlcN)1 (GlcNAc)1 (LIdoA)1 (S)4 => (GlcA)2 (GlcN)1 (GlcNAc)1 (LIdoA)1 (S)3. G13034 + H2O <=> G13035 + Sulfate (R07812, EC 3.1.6.13). Catalysed by iduronate 2-sulfatase: Ids.
3. (GlcA)2 (GlcN)1 (GlcNAc)1 (LIdoA)1 (S)3 => (GlcA)2 (GlcN)1 (GlcNAc)1 (S)3. G13035 + H2O <=> G13036 + L-Iduronic acid (R07813, EC 3.2.1.76). Catalysed by L-iduronidase: Idua.
4. (GlcA)2 (GlcN)1 (GlcNAc)1 (S)3 => (GlcA)2 (GlcN)1 (GlcNAc)1 (S)2. G13036 + H2O <=> G13037 + Sulfate (R07814, EC 3.10.1.1). Catalysed by N-sulfoglucosamine sulfohydrolase: Sgsh (103730575).
5. (GlcA)2 (GlcN)1 (GlcNAc)1 (S)2 => (GlcA)2 (GlcNAc)2 (S)2. Reaction R07815. No gene is listed for this step.
6. (GlcA)2 (GlcNAc)2 (S)2 => (GlcA)2 (GlcNAc)1 (S)2. G13038 + H2O <=> G13039 + N-Acetyl-D-glucosamine (R07816, EC 3.2.1.50). Catalysed by alpha-N-acetylglucosaminidase: Naglu (103735899).
7. (GlcA)2 (GlcNAc)1 (S)2 => (GlcA)2 (GlcNAc)1 (S)1. Reaction R07817. No gene is listed for this step.
8. (GlcA)2 (GlcNAc)1 (S)1 => (GlcA)1 (GlcNAc)1 (S)1. G13040 + H2O <=> G09660 + D-Glucuronate (R07818, EC 3.2.1.31). Catalysed by beta-glucuronidase: Gusb (103738948).
9. (GlcA)1 (GlcNAc)1 (S)1 => (GlcA)1 (GlcNAc)1. G09660 + H2O <=> G02632 + Sulfate (R07819, EC 3.1.6.14). Catalysed by N-acetylglucosamine-6-sulfatase: Gns.

Further reactions
  (GalNAc)2 (GlcA)1 (S)2 => DWA-2. G12336 + H2O <=> DWA-2 + N-Acetylgalactosamine 4-sulfate (R07825, EC 3.2.1.35). Catalysed by hyaluronoglucosaminidase: Hyal1, Hyal3, Hyal2, 103727093, 103727094, 103727095, 103727085.
  Hyaluronic acid => (GlcA)2 (GlcNAc)2. Hyaluronic acid + H2O <=> Hyaluronic acid + G00526 (R10905, EC 3.2.1.35). Catalysed by hyaluronoglucosaminidase: Hyal1, Hyal3, Hyal2, 103727093, 103727094, 103727095, 103727085.
  (GlcA)2 (GlcNAc)2 => (GlcA)1 (GlcNAc)2. G00526 + H2O <=> G00711 + D-Glucuronate (R10830, EC 3.2.1.31). Catalysed by beta-glucuronidase: Gusb.

Compounds on the reference map, across all species
Dermatan sulfate; Keratan sulfate; Chondroitin 4-sulfate; Heparan sulfate; (GlcA)2 (GlcNAc)2; (GlcA)1 (GlcNAc)2; DWA-2; (Gal)1 (GlcNAc)1 (S)1; (Gal)2 (GlcNAc)2 (S)3; (Gal)2 (GlcNAc)2 (S)2; (GlcA)1 (GlcNAc)1; (GlcA)1 (GlcNAc)1 (S)1; (GlcA)1 (GlcNAc)1; Hyaluronic acid; (GalNAc)2 (GlcA)1 (S)2; (GlcA)2 (GlcN)1 (GlcNAc)1 (LIdoA)1 (S)4; (GlcA)2 (GlcN)1 (GlcNAc)1 (LIdoA)1 (S)3; (GlcA)2 (GlcN)1 (GlcNAc)1 (S)3; (GlcA)2 (GlcN)1 (GlcNAc)1 (S)2; (GlcA)2 (GlcNAc)2 (S)2; (GlcA)2 (GlcNAc)1 (S)2; (GlcA)2 (GlcNAc)1 (S)1; (GalNAc)2 (GlcA)1 (LIdoA)1 (S)3; (GalNAc)2 (GlcA)1 (LIdoA)1 (S)2; (GalNAc)2 (GlcA)1 (S)1; (Gal)1 (GlcNAc)2 (S)2; (Gal)1 (GlcNAc)2 (S)1

Modules complete in this genome
  Dermatan sulfate degradation (M00076)
  Chondroitin sulfate degradation (M00077)
  Keratan sulfate degradation (M00079)

Related pathways
  Glycosaminoglycan biosynthesis - chondroitin sulfate / dermatan sulfate; Glycosaminoglycan biosynthesis - keratan sulfate; Glycosaminoglycan biosynthesis - heparan sulfate / heparin
